# Cma1
Organism: Mus musculus (translated from human by orthology)
Identifier: P21844
Protein name: Chymase

Regulation collected from pathway and interaction resources:
Mitf (Microphthalmia-associated transcription factor) induces transcription of Cma1 [ExTRI, GEREDB, TFactS; PMID 18284417, 1999537, 9376586]